Lysine biosynthesis - Romboutsia sp. CE17
KEGG pathway roc00300
Organism: Romboutsia sp. CE17 (Prokaryotes > Bacteria > Clostridia > Romboutsia)
Derived from the reference map by orthology, which does not show that the pathway is active here.
Class: Metabolism > Amino acid metabolism

Lysine biosynthesis, DAP aminotransferase pathway, aspartate => lysine (module M00527, complete in this genome):
1) L-Aspartate => 4-Phospho-L-aspartate. ATP + L-Aspartate <=> ADP + 4-Phospho-L-aspartate (R00480, EC 2.7.2.4). Catalysed by aspartate kinase: HF520_06785, dapG (HF520_08850).
2) 4-Phospho-L-aspartate => L-Aspartate 4-semialdehyde. L-Aspartate 4-semialdehyde + Orthophosphate + NADP+ <=> 4-Phospho-L-aspartate + NADPH + H+ (R02291, EC 1.2.1.11). Catalysed by aspartate-semialdehyde dehydrogenase: HF520_15060.
3) L-Aspartate 4-semialdehyde => (2S,4S)-4-Hydroxy-2,3,4,5-tetrahydrodipicolinate. L-Aspartate 4-semialdehyde + Pyruvate <=> (2S,4S)-4-Hydroxy-2,3,4,5-tetrahydrodipicolinate + H2O (R10147, EC 4.3.3.7). Catalysed by 4-hydroxy-tetrahydrodipicolinate synthase: HF520_00100, HF520_15055.
4) (2S,4S)-4-Hydroxy-2,3,4,5-tetrahydrodipicolinate => 2,3,4,5-Tetrahydrodipicolinate. 2,3,4,5-Tetrahydrodipicolinate + NAD+ + H2O <=> (2S,4S)-4-Hydroxy-2,3,4,5-tetrahydrodipicolinate + NADH + H+ (R04198, EC 1.17.1.8). Catalysed by 4-hydroxy-tetrahydrodipicolinate reductase: HF520_15050. Alternatively: 2,3,4,5-Tetrahydrodipicolinate + NADP+ + H2O <=> (2S,4S)-4-Hydroxy-2,3,4,5-tetrahydrodipicolinate + NADPH + H+ (R04199, EC 1.17.1.8). Catalysed by 4-hydroxy-tetrahydrodipicolinate reductase: HF520_15050.
5) 2,3,4,5-Tetrahydrodipicolinate <=> LL-2,6-Diaminoheptanedioate. LL-2,6-Diaminoheptanedioate + 2-Oxoglutarate <=> 2,3,4,5-Tetrahydrodipicolinate + L-Glutamate + H2O (R07613, EC 2.6.1.83). Catalysed by LL-diaminopimelate aminotransferase: HF520_07195.
6) LL-2,6-Diaminoheptanedioate <=> meso-2,6-Diaminoheptanedioate (R02735, EC 5.1.1.7). Catalysed by diaminopimelate epimerase: HF520_09805.
7) meso-2,6-Diaminoheptanedioate => L-Lysine. meso-2,6-Diaminoheptanedioate <=> L-Lysine + CO2 (R00451, EC 4.1.1.20). Catalysed by diaminopimelate decarboxylase: lysA (HF520_06780).

Further reactions:
  N6-Acetyl-LL-2,6-diaminoheptanedioate <=> LL-2,6-Diaminoheptanedioate. N6-Acetyl-LL-2,6-diaminoheptanedioate + H2O <=> Acetate + LL-2,6-Diaminoheptanedioate (R02733, EC 3.5.1.47). Catalysed by N-acetyldiaminopimelate deacetylase: HF520_15070.
  2,3,4,5-Tetrahydrodipicolinate => N-Succinyl-2-L-amino-6-oxoheptanedioate. Succinyl-CoA + 2,3,4,5-Tetrahydrodipicolinate + H2O <=> CoA + N-Succinyl-2-L-amino-6-oxoheptanedioate (R04365, EC 2.3.1.117). Catalysed by 2,3,4,5-tetrahydropyridine-2,6-dicarboxylate N-succinyltransferase: dapD (HF520_15045).
  meso-2,6-Diaminoheptanedioate => UDP-N-acetylmuramoyl-L-alanyl-gamma-D-glutamyl-meso-2,6-diaminopimelate. ATP + UDP-N-acetylmuramoyl-L-alanyl-D-glutamate + meso-2,6-Diaminoheptanedioate <=> ADP + Orthophosphate + UDP-N-acetylmuramoyl-L-alanyl-gamma-D-glutamyl-meso-2,6-diaminopimelate (R02788, EC 6.3.2.13). Catalysed by UDP-N-acetylmuramoyl-L-alanyl-D-glutamate--2,6-diaminopimelate ligase: HF520_04580, HF520_10150.
  UDP-N-acetylmuramoyl-L-alanyl-gamma-D-glutamyl-meso-2,6-diaminopimelate => UDP-N-acetylmuramoyl-L-alanyl-D-glutamyl-6-carboxy-L-lysyl-D-alanyl-D-alanine. ATP + UDP-N-acetylmuramoyl-L-alanyl-gamma-D-glutamyl-meso-2,6-diaminopimelate + D-Alanyl-D-alanine <=> ADP + Orthophosphate + UDP-N-acetylmuramoyl-L-alanyl-D-glutamyl-6-carboxy-L-lysyl-D-alanyl-D-alanine (R04617, EC 6.3.2.10). Catalysed by UDP-N-acetylmuramoyl-tripeptide--D-alanyl-D-alanine ligase: HF520_10085.
  L-Homoserine <=> L-Aspartate 4-semialdehyde. L-Homoserine + NAD+ <=> L-Aspartate 4-semialdehyde + NADH + H+ (R01773, EC 1.1.1.3). Catalysed by homoserine dehydrogenase: HF520_05090.
  L-Homoserine <=> L-Aspartate 4-semialdehyde. L-Homoserine + NADP+ <=> L-Aspartate 4-semialdehyde + NADPH + H+ (R01775, EC 1.1.1.3). Catalysed by homoserine dehydrogenase: HF520_05090.

Compounds on the reference map, across all species:
Acetyl-CoA; 2-Oxoglutarate; L-Lysine; L-Aspartate; L-Homoserine; 2-Oxoadipate; L-Aspartate 4-semialdehyde; N6-(L-1,3-Dicarboxypropyl)-L-lysine; LL-2,6-Diaminoheptanedioate; meso-2,6-Diaminoheptanedioate; L-2-Aminoadipate; (R)-2-Hydroxybutane-1,2,4-tricarboxylate; 4-Phospho-L-aspartate; L-2-Amino-6-oxoheptanedioate; 2,3,4,5-Tetrahydrodipicolinate; (Z)-But-1-ene-1,2,4-tricarboxylate; L-2-Aminoadipate 6-semialdehyde; N6-Acetyl-LL-2,6-diaminoheptanedioate; N-Succinyl-LL-2,6-diaminoheptanedioate; N-Succinyl-2-L-amino-6-oxoheptanedioate; UDP-N-acetylmuramoyl-L-alanyl-gamma-D-glutamyl-meso-2,6-diaminopimelate; UDP-N-acetylmuramoyl-L-alanyl-D-glutamyl-6-carboxy-L-lysyl-D-alanyl-D-alanine; alpha-Aminoadipoyl-S-acyl enzyme; N-Acetyl-L-2-amino-6-oxopimelate; L-2-Aminoadipate adenylate; Homoisocitrate; L-Pyrrolysine; LysW-gamma-L-alpha-aminoadipate; LysW-gamma-L-alpha-aminoadipyl 6-phosphate; LysW-gamma-L-alpha-aminoadipate 6-semialdehyde; LysW-gamma-L-lysine; (2S,4S)-4-Hydroxy-2,3,4,5-tetrahydrodipicolinate; (2R,3R)-3-Methylornithine; (2R,3R)-3-Methylornithinyl-N6-lysine; (2R,3R)-3-Methylglutamyl-5-semialdehyde-N6-lysine

Modules complete in this genome:
  Lysine biosynthesis, DAP aminotransferase pathway, aspartate => lysine (M00527)

Related pathways:
  Glycolysis / Gluconeogenesis; Citrate cycle (TCA cycle); Alanine, aspartate and glutamate metabolism; Glycine, serine and threonine metabolism; Lysine degradation; Peptidoglycan biosynthesis; Pyruvate metabolism
